A KEGG organism pathway
Organism: Verticillium alfalfae (Eukaryotes > Fungi > Ascomycetes > Sordariomycetes)
Genes are placed on KEGG's reference pathway by orthology. The organism may not use every step.

Genes
VDBG_09852: hypothetical protein [K14617]
VDBG_04148: multidrug resistance-associated protein [K05665; EC 7.6.2.3]
VDBG_07571: canalicular multispecific organic anion transporter 1 [K05665; EC 7.6.2.3]
VDBG_08726: metal resistance protein YCF1 [K05665; EC 7.6.2.3]

The pathway described above: Vitamin digestion and absorption - Verticillium alfalfae
KEGG pathway val04977
Class: Organismal Systems > Digestive system
